Organism: Coprobacter fastidiosus NSB1 = JCM 33896. Proteins placed by automatic annotation (unreviewed entries).

Sub-pathway: GMP from XMP (L-Gln route)
Step 1 of 1: GMP synthase (glutamine-hydrolyzing) (EC 6.3.5.2). Genes: guaA (BC742_0112, A0A495WKA0)
  XMP + L-glutamine + ATP + H2O = GMP + L-glutamate + AMP + diphosphate + 2 H(+) [RHEA:11680]

Pathway: GMP biosynthesis (purine metabolism) in Coprobacter fastidiosus NSB1 = JCM 33896.
